Organism: Solanum tuberosum
Source: MapMan bin assignment (Mercator4 v7, UniTato)

1 (2):
Soltu.DM.01G031970, Soltu.DM.01G041440

Class phi *(GSTF1/2/++) (5):
- Soltu.DM.02G020850
- Soltu.DM.06G000540
- Soltu.DM.06G000550
- Soltu.DM.09G023230
- Soltu.DM.12G005020

Class theta *(GSTT1/2/++) (4):
- Soltu.DM.04G019800
- Soltu.DM.08G027620
- Soltu.DM.08G027630
- Soltu.DM.12G008090

Class tau *(GSTU1/2/++) (63):
- LOC102586486 (glutathione S-transferase U20-like)
- LOC107059168 (probable glutathione S-transferase)
- Soltu.DM.01G008340
- Soltu.DM.01G028030
- Soltu.DM.01G029040
- Soltu.DM.01G029090
- Soltu.DM.01G029100
- Soltu.DM.01G039300
- Soltu.DM.02G020740
- Soltu.DM.03G030230
- Soltu.DM.05G006680
- Soltu.DM.05G006690
- Soltu.DM.05G006700
- Soltu.DM.05G006710
- Soltu.DM.06G024980
- Soltu.DM.07G022440
- Soltu.DM.07G022450
- Soltu.DM.07G022460
- Soltu.DM.07G022470
- Soltu.DM.07G022490
- Soltu.DM.07G022500
- Soltu.DM.07G022510
- Soltu.DM.07G022520
- Soltu.DM.07G022530
- Soltu.DM.07G022540
- Soltu.DM.07G022560
- Soltu.DM.07G022570
- Soltu.DM.09G001260
- Soltu.DM.09G001270
- Soltu.DM.09G001280
- Soltu.DM.09G001290
- Soltu.DM.09G001300
- Soltu.DM.09G001310
- Soltu.DM.09G001320
- Soltu.DM.09G001330
- Soltu.DM.09G001340
- Soltu.DM.09G001350
- Soltu.DM.09G001360
- Soltu.DM.09G001370
- Soltu.DM.09G001380
- Soltu.DM.09G001390
- Soltu.DM.09G001400
- Soltu.DM.09G001410
- Soltu.DM.09G001420
- Soltu.DM.09G001430
- Soltu.DM.09G001440
- Soltu.DM.09G010370
- Soltu.DM.09G018690
- Soltu.DM.09G027940
- Soltu.DM.09G027950
- Soltu.DM.10G003280
- Soltu.DM.10G003300
- Soltu.DM.10G022960
- Soltu.DM.12G003110
- Soltu.DM.12G016890
- Soltu.DM.12G017800
- Soltu.DM.12G028950
- Soltu.DM.12G028960
- Sotub02g024360
- Sotub09g012800
- Sotub09g012940
- Sotub09g027160
- Sotub09g027170

5 (5):
Soltu.DM.09G006750, Soltu.DM.04G006080, Soltu.DM.09G006730, Soltu.DM.09G006740, Soltu.DM.10G023750

Class TCHQD *(TCHQD1) (1):
- Soltu.DM.04G024290

MapMan bin: Redox homeostasis > glutathione-based redox regulation > glutathione S-transferase activities
Identifier: 9.2.3
Parent bin: Redox homeostasis > glutathione-based redox regulation
Child terms with annotated genes: 9 > 2 > 3 > 1 (2); Redox homeostasis > glutathione-based redox regulation > glutathione S-transferase activities > class phi glutathione S-transferase *(GSTF1/2/++) (5); Redox homeostasis > glutathione-based redox regulation > glutathione S-transferase activities > class theta glutathione S-transferase *(GSTT1/2/++) (4); Redox homeostasis > glutathione-based redox regulation > glutathione S-transferase activities > class tau glutathione S-transferase *(GSTU1/2/++) (63); 9 > 2 > 3 > 5 (5); Redox homeostasis > glutathione-based redox regulation > glutathione S-transferase activities > class TCHQD glutathione S-transferase *(TCHQD1) (1)
